Valine, leucine and isoleucine degradation in Duganella zoogloeoides ATCC 25935
Subsystem of EMBL GEMs Duganella zoogloeoides ATCC 25935, a genome-scale metabolic model of Duganella zoogloeoides ATCC 25935. It holds 4 reactions and 3 genes.
The model file names no subsystems; reactions are grouped by the subsystem or pathway that their identifiers have in BiGG, VMH, KEGG or MetaCyc, so a group may be only a fragment of its pathway.

reaction | equation | compartment | EC | gene rule | PMID
3-hydroxyacyl-CoA dehydratase (3-hydroxyisobutyryl-CoA) (mitochondria) | H2O + 2-Methylprop-2-enoyl-CoA => (S)-3-Hydroxyisobutyryl-CoA | cytosol | 4.2.1.17 | - | -
2 Methylprop 2 enoyl CoA  2 Methylbut 2 enoyl CoA | H2O + Trans-2-Methylbut-2-enoyl-CoA <=> (S)-3-Hydroxy-2-methylbutyryl-CoA | cytosol | 4.2.1.17 | - | -
3 hydroxyacyl CoA dehydrogenase  2 Methylacetoacetyl CoA | Nicotinamide adenine dinucleotide + (S)-3-Hydroxy-2-methylbutyryl-CoA <=> H+ + Nicotinamide adenine dinucleotide - reduced + 2-Methyl-3-acetoacetyl-CoA | cytosol | 1.1.1.35 | F460_RS0119195 [WP_019923367_1] | -
2-Methylacetyl-CoA thiolase | Coenzyme A + 2-Methyl-3-acetoacetyl-CoA => Acetyl-CoA + Propanoyl-CoA | cytosol | 2.3.1.9 | F460_RS0119190 [WP_019923366_1] or F460_RS0122275 [WP_019923964_1] | -

Genes: F460_RS0119195, F460_RS0119190, F460_RS0122275